8-oxo-(d)GTP detoxification II in Pleurocladia lacustris
Subsystem of phaeogem Pleurocladia lacustris, a genome-scale metabolic model of Pleurocladia lacustris. It holds 6 reactions and 6 genes.

1. RXN-11409
   GTP + 2 hydroxyl radical → 8-oxo-GTP + H2O  (cytosol)

2. 8-oxo-7,8-dihydroguanosine triphosphate pyrophosphatase
   8-oxo-GTP + H2O → 8-oxo-GDP + phosphate + H+  (cytosol)
   Genes: (P_lacustris_contig127_1955_1) or (P_lacustris_contig541_11839_1) or (P_lacustris_contig40_10014_1)

3. 8-oxo-dGDP phosphatase
   8-oxo-GDP + H2O → 8-oxo-GMP + phosphate + H+  (cytosol)
   Genes: (P_lacustris_contig369_9545_1) or (P_lacustris_contig1982_5626_1) or (P_lacustris_contig256_7697_1)

4. RXN-11410
   dGTP + 2 hydroxyl radical → 8-oxo-dGTP + H2O  (cytosol)

5. 8-oxo-7,8-dihydroguanosine triphosphate pyrophosphatase
   8-oxo-dGTP + H2O → 8-oxo-dGDP + phosphate + H+  (cytosol)
   Genes: (P_lacustris_contig40_10014_1) or (P_lacustris_contig541_11839_1) or (P_lacustris_contig127_1955_1)

6. 8-oxo-dGDP phosphatase
   8-oxo-dGDP + H2O → 8-oxo-dGMP + phosphate + H+  (cytosol)
   Genes: (P_lacustris_contig1982_5626_1) or (P_lacustris_contig369_9545_1) or (P_lacustris_contig256_7697_1)